7-cyano-7-deazaguanine biosynthesis in Natrinema longum

Class: Purine metabolism. Proteins placed by automatic annotation (unreviewed entries).

Member: 7-carboxy-7-deazaguanine synthase (EC 4.3.99.3). Genes: queE (J0X27_15195, A0A8A2UA45)
  6-carboxy-5,6,7,8-tetrahydropterin + H(+) = 7-carboxy-7-carbaguanine + NH4(+) [RHEA:27974]
Member: 7-cyano-7-deazaguanine synthase (EC 6.3.4.20). Genes: queC (J0X27_15200, A0A8A2U7I8)
  7-carboxy-7-carbaguanine + NH4(+) + 2 ATP = 7-cyano-7-carbaguanine + 2 AMP + 2 diphosphate + 2 H(+) [RHEA:27982]
